Trehalose biosynthesis in Halovivax ruber XH-70

Class: Glycan biosynthesis. Proteins placed by automatic annotation (unreviewed entries).

Member: trehalose-phosphatase (EC 3.1.3.12). Genes: Halru_1529 (L0IDU0)
  alpha,alpha-trehalose 6-phosphate + H2O = alpha,alpha-trehalose + phosphate [RHEA:23420]
